# Cell cycle - yeast - Aspergillus puulaauensis
KEGG pathway apuu04111
Organism: Aspergillus puulaauensis (Eukaryotes > Fungi > Ascomycetes > Eurotiomycetes)
Projected from a reference pathway through KEGG orthologs, so not all of it need apply to this organism.
Class: Cellular Processes > Cell growth and death

Mitotic cell cycle progression is accomplished through a reproducible sequence of events, DNA replication (S phase) and mitosis (M phase) separated temporally by gaps (G1 and G2 phases). G1, S, and G2 phases are collectively known as interphase. In yeast Cdc28 is the catalytic subunit of the cyclin-dependent kinase (CDK). At G1 phase Cdc28 associates with G1-cyclins Cln1 to Cln3, while B-type cyclins Clb1 to Clb6 regulate Cdc28 during S, G2, and M phases. Cln3/Cdc28 activity is required for cells to pass through 'start', the commitment point in G1. When Cln3/Cdc28 accumulates more than a certain threshold, SBF (Swi4/Swi6) and MBF (Mbp1/Swi6) are activated, promoting transcription of Cln1, Cln2, and other genes required for S-phase progression. Cln1 and Cln2 interacting with Cdc28 promote activation of B-type cyclin associated CDK, which drives DNA replication and entry into mitosis. Specifically, Cdc28 association with Clb2 and Clb1 promotes entry into mitosis. Cells suffering from DNA damage, spindle misorientation, or spindle assembly defect do not undergo the metaphase-anaphase transition for chromosome segregation and fail to exit from mitosis. The spindle assembly checkpoint activates Mad2, which in turn prevents chromosome segregation by inhibiting degradation of the securin Pds1. Moreover, Pds1 is phosphorylated and stabilized in response to DNA damage in a Chk1-dependent manner. The spindle checkpoint is also involved in the Cdc14 release from the nucleolus. Cdc14 dephosphorylates Swi5, Sic1, and Cdh1, leading to inhibition of Cdc28 and degradation of cyclin required for mitotic exit.

[Interactions and regulation (reference wiring, genes placed by orthology)]
- MPS1 activates MAD1 by phosphorylation.
- MAD1 dissociates from the complex of MAD2 + CDC20.
- The complex of MAD2 + CDC20 activates the complex of MAD2 + CDC20 + APUU_20845S [BUB3].
- The complex of MAD2 + CDC20 + APUU_20845S [BUB3] inhibits the complex of APC1 group (APC1, CDC27, APC5, CDC16, CDC23, DOC1, APC11, APUU_20949A [APC2], APUU_50896A [APC4]) + CDC20.
- The complex of APC1 group + CDC20 inhibits CDH1 by ubiquitination.
- RAD1 binds RAD17.
- The complex of RBX1/APUU_20639A [SKP1]/APUU_50766S [CUL1] + CDC4_1/APUU_51158S [CDC4] inhibits CDC6 by ubiquitination.
- CDC6 binds ORC1/ORC2/APUU_10907S [ORC4].
- ORC1/ORC2/APUU_10907S [ORC4] binds MCM5 group (MCM5, MCM7, MCM2, MCM3, MCM6, APUU_11161A [MCM4], APUU_40306A [MCM3]).
- The complex of APUU_40404S [BUB1] + APUU_20845S [BUB3] activates CDC20 by phosphorylation.
- APUU_20845S [BUB3] activates the complex of MAD2 + CDC20 + APUU_20845S [BUB3].
- APUU_60530S [CHEK2] inhibits APUU_20632S [RFX1_2_3].
- CDC28_1/CDC28_2 acts indirectly on the complex of PHO85_1/PHO85_3 + APUU_11599A [PCL1].
- CDC28_1/CDC28_2 activates CDC6 by phosphorylation.
- CDC25 activates CDC28_1/CDC28_2 by dephosphorylation.
- CKS1 binds CDC28_1/CDC28_2.
- APUU_70349A [ESP1] inhibits the complex of SMC3 + SMC1 + MCD1.
- PHO81 inhibits PHO85_1/PHO85_3.
- PHO81 is linked to Orthophosphate (relation type not given).
- APUU_50936A [CDC45] binds MCM5 group.
- APUU_31492A [CDC7] activates MCM5 group by phosphorylation.
- The complex of RBX1/APUU_20639A [SKP1]/APUU_50766S [CUL1] + APUU_51329A [MET30] inhibits APUU_10828A [SWE1] by ubiquitination.
- APUU_10828A [SWE1] inhibits the complex of CDC28_1/CDC28_2 + CLB2 by phosphorylation.
- SKB1 inhibits APUU_10828A [SWE1] by phosphorylation.
- The complex of APC1 group + CDH1 inhibits CLB2 by ubiquitination.
- MOB1 activates CDC14 by phosphorylation.
- CDC14 activates CDH1 by dephosphorylation.

[Genes]
- APUU_40404S: uncharacterized protein [K02178; EC 2.7.11.1]
- APUU_20845S: uncharacterized protein [K02180]
- MCM5 (APUU_41580A): minichromosome maintenance protein 5 [K02209; EC 5.6.2.3]
- MCM7 (APUU_11037S): DNA replication licensing factor MCM7 [K02210; EC 5.6.2.3]
- APUU_11161A: uncharacterized protein [K02212; EC 5.6.2.3]
- CDC6 (APUU_41054S): cell division control protein 6 [K02213]
- APUU_31492A: uncharacterized protein [K02214; EC 2.7.11.1]
- CHK1 (APUU_40831A): Chk1 protein kinase [K02216; EC 2.7.11.1]
- CKS1 (APUU_21825S): cyclin-dependent kinase regulatory subunit CKS1 [K02219]
- DAM1 (APUU_40771S): DASH complex subunit DAM1 [K02307]
- APUU_70349A: uncharacterized protein [K02365; EC 3.4.22.49]
- SKB1 (APUU_12017A): methyltransferase protein [K02516; EC 2.1.1.320]
- MAD2 (APUU_30223A): mitotic spindle assembly checkpoint protein MAD2 [K02537]
- MCM2 (APUU_30305A): MCM DNA helicase complex subunit [K02540; EC 5.6.2.3]
- MCM3 (APUU_40305A): MCM DNA helicase complex subunit [K02541; EC 5.6.2.3]
- APUU_40306A: uncharacterized protein [K02541; EC 5.6.2.3]
- MCM6 (APUU_11909A): MCM DNA helicase complex subunit mcm6 [K02542; EC 5.6.2.3]
- CDC25 (APUU_40415S): cell division cycle-related protein [K02555; EC 3.1.3.48]
- ORC1 (APUU_50530A): origin recognition complex subunit 1 [K02603]
- ORC2 (APUU_80154A): origin recognition complex subunit 2 [K02604]
- APUU_10907S: uncharacterized protein [K02606]
- RAD1 (APUU_60258S): ssDNA endodeoxyribonuclease [K02830; EC 3.1.11.2]
- APUU_20639A: uncharacterized protein [K03094]
- APUU_10828A: uncharacterized protein [K03114; EC 2.7.11.1]
- APUU_50766S: uncharacterized protein [K03347]
- APC1 (APUU_31191A): anaphase-promoting complex subunit 1 [K03348]
- APUU_20949A: uncharacterized protein [K03349]
- CDC27 (APUU_51069S): anaphase-promoting complex subunit cdc27 [K03350]
- APUU_50896A: uncharacterized protein [K03351]
- APC5 (APUU_31166A): anaphase promoting complex subunit 5 [K03352]
- CDC16 (APUU_41571A): anaphase promoting complex subunit cdc16 [K03353]
- CDC23 (APUU_41561A): anaphase-promoting complex subunit 23 [K03355]
- DOC1 (APUU_50890A): anaphase promoting complex subunit doc1 [K03357]
- APC11 (APUU_31431S): ubiquitin-protein ligase anaphase promoting complex [K03358]
- CDC4_1 (APUU_40859S): SCF ubiquitin ligase complex subunit cdc4 [K03361]
- APUU_51158S: uncharacterized protein [K03361]
- CDC20 (APUU_51003A): ubiquitin-protein transferase activating protein [K03363]
- CDH1 (APUU_30574S): substrate-specific activator of APC-dependent proteolysis [K03364]
- PAA1 (APUU_40263S): serine/threonine-protein phosphatase 2A regulatory subunit A [K03456]
- RBX1 (APUU_70423A): RING-box protein 1 [K03868; EC 2.3.2.32]
- CDC55 (APUU_21660A): serine/threonine-protein phosphatase 2A regulatory subunit B [K04354]
- PMK1 (APUU_60179A): MAP kinase Pmk1 [K04371; EC 2.7.11.24]
- APUU_51367A: uncharacterized protein [K04382; EC 3.1.3.16]
- CDC28_1 (APUU_40213S): cyclin-dependent kinase catalytic subunit [K04563; EC 2.7.11.22]
- CDC28_2 (APUU_60423S): cyclin-dependent kinase catalytic subunit [K04563; EC 2.7.11.22]
- APUU_50936A: uncharacterized protein [K06628]
- SMC1 (APUU_30577S): structural maintenance of chromosome 1 [K06636]
- CDC14 (APUU_30750A): cell division control protein 14 [K06639; EC 3.1.3.16, 3.1.3.48]
- APUU_60530S: uncharacterized protein [K06641; EC 2.7.11.1]
- PHO81 (APUU_70477A): CDK inhibitor PHO81 [K06653]
- PHO85_1 (APUU_21213S): negative regulator of the PHO system [K06655; EC 2.7.11.22]
- PHO85_3 (APUU_60581A): negative regulator of the PHO system [K06655; EC 2.7.11.22]
- APUU_11599A: uncharacterized protein [K06656]
- RAD17 (APUU_21839A): cell cycle checkpoint protein Rad17 [K06662]
- SMC3 (APUU_51334S): structural maintenance of chromosome 3 (chondroitin sulfate proteoglycan 6) [K06669]
- MCD1 (APUU_80583S): cohesin complex subunit SCC1 [K06670]
- SCC2 (APUU_80541A): cohesin loading factor subunit SCC2 [K06672]
- SMC2 (APUU_10919S): structural maintenance of chromosome 2 [K06674]
- MAD1 (APUU_11326A): mitotic spindle assembly checkpoint protein MAD1 [K06679]
- MOB1 (APUU_51192S): MOB kinase activator 1 [K06685]
- MPS1 (APUU_30625S): dual-specificity kinase, spindle pole body (SPB) duplication and spindle checkpoint function [K08866; EC 2.7.12.1]
- APUU_20632S: uncharacterized protein [K09173]
- APUU_51329A: uncharacterized protein [K10259]
- APUU_70775S: uncharacterized protein [K11272]
- MCM1 (APUU_10410A): pheromone receptor transcription factor [K12412]
- APUU_80217A: uncharacterized protein [K18669; EC 2.7.12.1]
- CLB2 (APUU_60223S): G2/mitotic-specific cyclin 2 [K23469]
